Organism: Candidatus Bartonella washoeensis Sb944nv. Proteins placed by automatic annotation (unreviewed entries).

Sub-pathway: L-valine from pyruvate
Step 1 of 4: acetolactate synthase (EC 2.2.1.6). Genes: MCQ_00967 (J0Q1Q8)
  2 pyruvate + H(+) = (2S)-2-acetolactate + CO2 [RHEA:25249]
Step 2 of 4: ketol-acid reductoisomerase (NADP(+)) (EC 1.1.1.86); ketol-acid reductoisomerase [NAD(P)(+)] (EC 1.1.1.383). Genes: ilvC (MCQ_00958, J1J474)
  (2R)-2,3-dihydroxy-3-methylbutanoate + NADP(+) = (2S)-2-acetolactate + NADPH + H(+) [RHEA:22068]
  (2R,3R)-2,3-dihydroxy-3-methylpentanoate + NADP(+) = (S)-2-ethyl-2-hydroxy-3-oxobutanoate + NADPH + H(+) [RHEA:13493]
Step 3 of 4: dihydroxy-acid dehydratase (EC 4.2.1.9). Genes: ilvD (MCQ_00870, J0Q9F2)
  (2R)-2,3-dihydroxy-3-methylbutanoate = 3-methyl-2-oxobutanoate + H2O [RHEA:24809]
  (2R,3R)-2,3-dihydroxy-3-methylpentanoate = (S)-3-methyl-2-oxopentanoate + H2O [RHEA:27694]
Step 4 of 4: branched-chain-amino-acid transaminase (EC 2.6.1.42). Genes: MCQ_01579 (J1J0J2)
  L-leucine + 2-oxoglutarate = 4-methyl-2-oxopentanoate + L-glutamate [RHEA:18321]
  L-valine + 2-oxoglutarate = 3-methyl-2-oxobutanoate + L-glutamate [RHEA:24813]
  L-isoleucine + 2-oxoglutarate = (S)-3-methyl-2-oxopentanoate + L-glutamate [RHEA:24801]

Pathway: L-valine biosynthesis (amino-acid biosynthesis) in Candidatus Bartonella washoeensis Sb944nv.
